MapMan bin: Secondary metabolism > phenolics > flavonoid biosynthesis > chalcones > chalcone synthase activity > regulatory substrate adaptor of SCF ubiquitin ligase (KFB-CHS)
Species: Panicum hallii
Database: MapMan bin assignment (PLAZA 5.0)
Identifier: 9.2.2.2.1.2
Parent bin: Secondary metabolism > phenolics > flavonoid biosynthesis > chalcones > chalcone synthase activity

Genes assigned to this bin (1):
- Pahal.5G190000
